HTR2A: predicted functional interactions
Reactome functional interaction network. Organism: Homo sapiens.

HTR2A has a predicted functional interaction (classifier score) with DRD2 (0.90), GRM2 (0.91), HTR1A (0.90), HTR2C (0.93), OXTR (0.88).